Gut microbiome atlas model msp_0656: Fatty Acid Degradation
Organism: Succinatimonas sp. UBA2849 & sp. CAG:777 (metagenomic species pangenome msp_0656)
7 reactions.
The model file names no subsystems; reactions are grouped by the subsystem or pathway that their identifiers have in BiGG, VMH, KEGG or MetaCyc, so a group may be only a fragment of its pathway.

1. Butanoyl-CoA:oxygen 2-oxidoreductase, EC 1.3.3.6, 1.3.99.2, 1.3.99.3, 1.3.99.-
   Crotonyl-CoA + FADH2 => FAD + Butyryl-CoA  (cytosol)

2. Palmitoyl-CoA:oxygen 2-oxidoreductase, EC 1.3.3.6, 1.3.99.3, 1.3.99.13, 1.3.99.-
   FADH2 + (2E)-Hexadecenoyl-CoA => FAD + Palmitoyl-CoA  (cytosol)

3. Octanoyl-CoA:oxygen 2-oxidoreductase, EC 1.3.3.6, 1.3.99.3, 1.3.99.13, 1.3.99.-
   FADH2 + (2E)-Octenoyl-CoA => FAD + Octanoyl-CoA  (cytosol)

4. Lauroyl-CoA:(acceptor) 2,3-oxidoreductase, EC 1.3.3.6, 1.3.99.3, 1.3.99.13, 1.3.99.-
   FADH2 + (2E)-Dodecenoyl-CoA => FAD + Lauroyl-CoA  (cytosol)

5. Tetradecanoyl-CoA:(acceptor) 2,3-oxidoreductase, EC 1.3.3.6, 1.3.99.3, 1.3.99.13, 1.3.99.-
   FADH2 + (2E)-Tetradecenoyl-CoA => FAD + Myristoyl-CoA  (cytosol)

6. Hexanoyl-CoA:(acceptor) 2,3-oxidoreductase, EC 1.3.3.6, 1.3.99.2, 1.3.99.3, 1.3.99.13, 1.3.99.-
   FADH2 + (2E)-Hexenoyl-CoA => FAD + Hexanoyl-CoA  (cytosol)

7. Decanoyl-CoA:(acceptor) 2,3-oxidoreductase, EC 1.3.3.6, 1.3.99.3, 1.3.99.13, 1.3.99.-
   FADH2 + (2E)-Decenoyl-CoA => FAD + Decanoyl-CoA  (cytosol)